Glycoside Hydrolase family GH13_2

CAZy family.
Mechanism: Retaining a
Clan: GH-H
3D Structure Status: ( β / α ) 8 barrel
Catalytic Nucleophile/Base: Asp (experimental)
Catalytic Proton Donor: Glu (experimental)
Note: New: many members have been assigned to subfamilies as described by Stam et al. (2006) Protein Eng Des Sel. 19, 555-562 (PMID: 17085431)

Activities (name, then the residues and bonds around the reacting bond, then the reactant):
EC 3.2.1.1: amylose endo-a-1,4-glucosidase aDGlcp 1,4 aDGlcp 1,4 aDGlcp 1,4 aDGlcp H2O
EC 3.2.1.116: amylose exo-a-1,4-glucotriosidase [(aDGlcp-1,4)aDGlcp 1,4 aDGlcp 1,4 aDGlcp 1,4 aDGlcp H2O
EC 3.2.1.133: amylose exo-a-1,4-glucobiosidase [aDGlcp 1,4 aDGlcp 1,4 aDGlcp 1,4 aDGlcp H2O
EC 2.4.1.19: cyclomaltodextrin glucanotransferase aDGlcp 1,4 aDGlcp 1,4 aDGlcp 1,4 aDGlcp(cyclic) a-1,4-aDGlcp
EC 2.4.1.-: acarviosyltransferase myo-inositol X,4 aDQuip_4N 1,4 aDGlcp 1,X alcohol a-1,4-aDGlcp
Characterized enzymes:
α-cyclomaltodextrin glucanotransferase (Cgt), EC 2.4.1.19 - Haloferax mediterranei; GenBank CAI46245.1; UniProt Q53I75
β-cyclodextrin glucanotransferase (PfCgt;PF0478;PF0478*), EC 2.4.1.19 - Pyrococcus furiosus DSM 3638; GenBank ABA33720.1; UniProt Q3HUR2, Q8U3I8
β-cyclodextrin glucanotransferase (Cgt;TK-cgt;TK2172), EC 2.4.1.19 - Thermococcus kodakarensis KOD1; GenBank BAB78538.1; UniProt Q8X268
α-cyclodextrin glucanotransferase (CgtA), EC 2.4.1.19 - Thermococcus sp. B1001; GenBank BAA88217.1; UniProt Q9UWN2
acarviosyltransferase (AcbD; ACPL_3684), EC 2.4.1.- - Actinoplanes sp. SE50/110; GenBank CAC02971.1; UniProt Q27GR5, Q9K5L5
β-cyclodextrin glycosyltransferase (CGTase), EC 2.4.1.19 - Anaerobranca gottschalkii; GenBank CAH61550.1; UniProt Q5ZEQ7
a/β-cyclodextrin glucanotransferase (CgtA), EC 2.4.1.19 - Bacillus licheniformis; GenBank CAA33763.1; UniProt P14014
β-cyclodextrin glucanotransferase (Cgt), EC 2.4.1.19 - Bacillus ohbensis C-1400; GenBank BAA14289.2; UniProt P27036
β-cyclodextrin glucanotransferase (Cgt), EC 2.4.1.19 - Bacillus sp. (in: firmicutes) 17-1; GenBank AAA22310.1; UniProt P30921
β-cyclodextrin glucanotransferase (Cgt), EC 2.4.1.19 - Bacillus sp. (in: firmicutes) 38-2; GenBank AAA22309.1; UniProt P09121
β-cyclodextrin glucanotransferase (Cgt), EC 2.4.1.19 - Bacillus sp. (in: firmicutes) A2-5A; GenBank BAA31539.1; UniProt O82984
β-cyclodextrin glucanotransferase (CgT) (partial), EC 2.4.1.19 - Bacillus sp. (in: firmicutes) T1; GenBank UBS25994.1
β-cyclodextrin glucanotransferase (Cgt), EC 2.4.1.19 - Bacillus sp. 1-1 P31746 2
β-cyclodextrin glucanotransferase (Cgt), EC 2.4.1.19 - Bacillus sp. 1011; GenBank AAA22308.1; UniProt P05618; PDB 1D7F, 1DED, 1I75, 1PAM, 1UKQ, 1UKS, 1UKT, 1V3J, 1V3K, 1V3L, 1V3M
β-cyclodextrin glucanotransferase (Cgt), EC 2.4.1.19 - Bacillus sp. 20RF; GenBank AEL33336.1; UniProt G0ZI10
β-cyclodextrin glucanotransferase (Cgt), EC 2.4.1.19 - Bacillus sp. 8SB; GenBank AEL33337.1; UniProt G0ZI11
g-cyclomaltdextrin glucanotransferase (CgtS), EC 2.4.1.19 - Bacillus sp. G-825-6; GenBank BAE87038.1; UniProt Q25CB6
β-cyclodextrin glucanotransferase, EC 2.4.1.19 - Bacillus sp. G1-2004; GenBank AAV38118.2; UniProt Q5U9V9
β-cyclodextrin glucanotransferase (Cgt), EC 2.4.1.19 - Bacillus sp. I-5; GenBank AAR32682.1; UniProt Q6S3E3
β-cyclodextrin glucanotransferase, EC 2.4.1.19 - Bacillus sp. KC201; GenBank BAA02380.1; UniProt Q59239
β-cyclodextrin glucanotransferase (Cgt), EC 2.4.1.19 - Bacillus sp. NR5 UPM; GenBank ADY17981.1; UniProt F1DPT1
β-cyclodextrin glucanotransferase, EC 2.4.1.19 - Bacillus sp. TS1-1; GenBank AAV38117.1; UniProt Q5U9W0
β-cyclodextrin glycosyltransferase (Cgt), EC 2.4.1.19 - Brevibacillus brevis CD162; GenBank AAB65420.1; UniProt O30565
bifunctional α-amylase / cyclomaltodextrin glucanotransferase (CldA; Ga0063234_1012181), EC 3.2.1.1, 2.4.1.19 - Caldanaerobacter subterraneus U5CJP3 6WNU[A]
g-cyclodextrin glucanotransferase (Cgt), EC 2.4.1.19 - Evansella clarkii 7364; GenBank BAH14968.1; UniProt B9A1J6, Q8L3E0; PDB 4JCM
maltogenic α-amylase (BSuA; Novamyl), EC 3.2.1.133 - Geobacillus stearothermophilus C599; GenBank ABA38666.1; UniProt P19531; PDB 1QHO, 1QHP
β-cyclodextrin glucanotransferase (Cgt;BsCgt), EC 2.4.1.19 - Geobacillus stearothermophilus ET1; GenBank AAD00555.1; UniProt Q9ZAQ0
a/β-cyclodextrin glucanotransferase (Cgt;CgtS;Aga2), EC 2.4.1.19 - Geobacillus stearothermophilus No. 2 / NO2; GenBank CAA41770.1; UniProt P31797; PDB 1CYG
β-cyclodextrin glucanotransferase (Cgt), EC 2.4.1.19 - Halalkalibacterium halodurans US193; GenBank CAL25733.1; UniProt Q0JW31
α-cyclodextrin glucanotransferase (Cgt), EC 2.4.1.19 - Klebsiella pneumoniae M5a1; GenBank AAA25059.1; UniProt P08704
maltotriose-producing α-amylase (AmyA), EC 3.2.1.116 - Microbulbifer thermotolerans DAU221; GenBank AID53183.1; UniProt A0A0A0Q4S7, A0A143HRA0
β-cyclodextrin glucanotransferase (Cgt), EC 2.4.1.19 - Niallia circulans 251; GenBank CAA55023.1; UniProt P43379; PDB 1CDG, 1CGV, 1CGW, 1CGX, 1CGY, 1CXE, 1CXF, 1CXH, 1CXI, 1CXK, 1CXL, 1D3C, 1DTU, 1EO5, 1EO7, 1KCK, 1KCL, 1OT1, 1OT2, 1PEZ, 1PJ9, 1TCM, 2CXG, 2DIJ
β-cyclodextrin glucanotransferase (CGTase), EC 2.4.1.19 - Niallia circulans 8; GenBank CAA48401.1; UniProt P30920; PDB 1CGT, 1CGU, 3CGT, 4CGT, 5CGT, 6CGT, 7CGT, 8CGT, 9CGT
a/β-cyclodextrin glycosyltransferase, EC 2.4.1.19 - Niallia circulans DF 9R; GenBank ACF42340.2; UniProt C4MH58
α-amylase, EC 3.2.1.1 - Niallia circulans F-2; GenBank AAA22229.1; UniProt P08137
β-cyclodextrin glycosyltransferase, EC 2.4.1.19 - Niallia circulans STB01; GenBank AIS84204.1; UniProt A0A097CPM3
a/β-cyclodextrin glucanotranferase (Cgt) (fragment), EC 2.4.1.19 - Paenibacillus graminis MC22.13; GenBank ACA01964.1; UniProt B2XY82
β-cyclodextrin glucanotransferase (CGTase), EC 2.4.1.19 - Paenibacillus illinoisensis ZY-08 / ZY-8; GenBank ACO70966.1; UniProt C9WB02
α-cyclodextrin glucanotransferase, EC 2.4.1.19 - Paenibacillus macerans P31835 2
α-cyclodextrin glucanotransferase, EC 2.4.1.19 - Paenibacillus macerans 602-1; GenBank AGT21379.1; UniProt P04830, S5ZJ19; PDB 3WMS, 6L2H
α-cyclodextrin glucanotransferase (CD;Cgt;CgtM), EC 2.4.1.19 - Paenibacillus macerans IAM1243/ IB7 / IFO 3490 (NRRL B-388) / JFB05-01 (CCTCC M203062); GenBank CAA41773.1; UniProt O52766, P04830; PDB 4JCL, 6AIJ
β-cyclodextrin glycosyltransferase (CGTase), EC 2.4.1.19 - Paenibacillus pabuli US132; GenBank CAO05752.1; UniProt B1VC16
β-cyclodextrin glucanotransferase, EC 2.4.1.19 - Paenibacillus sp. A11; GenBank AAG31622.1; UniProt Q9F5W3
cyclodextrin glucanotransferase, EC 2.4.1.19 - Paenibacillus sp. JB-13; GenBank ACB71089.1; UniProt B2D1U4
cyclomaltodextrin glucanotransferase (AmyA;M5005_Spy_1065), EC 2.4.1.19 - Streptococcus pyogenes MGAS5005; GenBank AAZ51683.1
α-cyclodextrin glucanotransferase (Cgt), EC 2.4.1.19 - Thermoanaerobacter sp. 5K; GenBank AJE25826.1; UniProt A0A0C4WYD9
a/β-cyclodextrin glucanotransferase, EC 2.4.1.19 - Thermoanaerobacter sp. ATCC 53627; GenBank CAJ84380.1
a/β-cyclodextrin glucanotransferase (Cgt), EC 2.4.1.19 - Thermoanaerobacter sp. P4; GenBank AJE25827.1; UniProt A0A0C4WMI5
a/β-cyclodextrin glucanotransferase (AmyA), EC 2.4.1.19 - Thermoanaerobacterium thermosulfurigenes EM1; GenBank AAB00845.1; UniProt P26827; PDB 1A47, 1CIU, 3BMV, 3BMW
a/β-cyclodextrin glycosyltransferase (Cgt13;CspCGT13), EC 2.4.1.19 - uncultured Carboxydocella sp.; GenBank AIL25792.1; UniProt A0A077D499